Organism: Nocardioides ganghwensis. Proteins placed by automatic annotation (unreviewed entries).

Sub-pathway: dimethylallyl diphosphate from (2E)-4-hydroxy-3-methylbutenyl diphosphate
Step 1 of 1: 4-hydroxy-3-methylbut-2-enyl diphosphate reductase (EC 1.17.7.4). Genes: ispH (EUA07_15080, A0A4Q2SD11)
  dimethylallyl diphosphate + 2 oxidized [2Fe-2S]-[ferredoxin] + H2O = (2E)-4-hydroxy-3-methylbut-2-enyl diphosphate + 2 reduced [2Fe-2S]-[ferredoxin] + 2 H(+) [RHEA:24825]
  isopentenyl diphosphate + 2 oxidized [2Fe-2S]-[ferredoxin] + H2O = (2E)-4-hydroxy-3-methylbut-2-enyl diphosphate + 2 reduced [2Fe-2S]-[ferredoxin] + 2 H(+) [RHEA:24488]

Sub-pathway: dimethylallyl diphosphate from isopentenyl diphosphate
Step 1 of 1: isopentenyl-diphosphate Delta-isomerase (EC 5.3.3.2). Genes: idi (EUA07_10640, A0A4Q2SCK3)
  isopentenyl diphosphate = dimethylallyl diphosphate [RHEA:23284]

Pathway: dimethylallyl diphosphate biosynthesis (isoprenoid biosynthesis) in Nocardioides ganghwensis.
